# Base excision repair - Clostridium drakei
KEGG pathway cdrk03410
Organism: Clostridium drakei (Prokaryotes > Bacteria > Clostridia > Clostridium)
Derived from the reference map by orthology, which does not show that the pathway is active here.
Class: Genetic Information Processing > Replication and repair

Genes
- B9W14_22060: 8-oxoguanine DNA glycosylase [K03660; EC 3.2.2.-, 4.2.99.18]
- B9W14_00275: endonuclease III [K10773; EC 3.2.2.-, 4.2.99.18]
- B9W14_25265: DNA-3-methyladenine glycosylase [K03652; EC 3.2.2.21]
- B9W14_14950: DNA-3-methyladenine glycosylase [K01246; EC 3.2.2.20]
- B9W14_25070: uracil-DNA glycosylase [K21929; EC 3.2.2.27]
- B9W14_24830: uracil-DNA glycosylase [K21929; EC 3.2.2.27]
- B9W14_12740: exodeoxyribonuclease III [K01142; EC 3.1.11.2]
- B9W14_05565: AP endonuclease [K01151; EC 3.1.21.2]
- B9W14_20465: DNA polymerase I [K02335; EC 2.7.7.7]
- B9W14_03820: single-stranded-DNA-specific exonuclease RecJ [K07462; EC 3.1.-.-]
- B9W14_21935: DNA ligase (NAD(+)) LigA [K01972; EC 6.5.1.2]
